Metabolic network rhea_BURPS of Burkholderia pseudomallei (strain K96243): one group of reactions.

- H(+) (translocated) [generic compartment 1] + K(+) [generic compartment 1] <=> H(+) (translocated) [generic compartment 2] + K(+) [generic compartment 2]. Genes: BPSL1526
- fluoride [generic compartment 1] <=> fluoride [generic compartment 2]. Genes: BPSL2638

Group: transport reactions
